Organism: Cyanidioschyzon merolae
Source: MapMan bin assignment (Mercator4 X4, Ensembl Plants 39)

Genes assigned to this bin (1):
- CYME_CMO126C (dUTP pyrophosphatase)

MapMan bin: Nucleotide metabolism > deoxynucleotide metabolism > dUTP diphosphatase
Identifier: 6.3.7
Parent bin: Nucleotide metabolism > deoxynucleotide metabolism
